Organism: Oryza sativa ssp. indica
Source: MapMan bin assignment (PLAZA 5.0)

Genes assigned to this bin (2):
- OsR498G0102448300.01
- OsR498G1221368800.01

MapMan bin: Cell wall organisation > hemicellulose > arabinogalactan > modification > beta-1,3-galactosidase (GH43)
Identifier: 21.2.5.2.1
Parent bin: Cell wall organisation > hemicellulose > arabinogalactan > modification
